Organism: Homo sapiens

Components:
- STX12 (Syntaxin-12, UniProt Q86Y82)
- OPTN (Optineurin, UniProt Q96CV9)

hu.MAP: huMAP3_05915.1
Evidence: machine learning method evidence used in automatic assertion (ECO:0008004)

Complex: Predicted complex OPTN-STX12
Complex Portal accession: CPX-12189